L-kynurenine degradation in Atlantisia rogersi

Class: Amino-acid degradation. Proteins placed by automatic annotation (unreviewed entries).

Sub-pathway: kynurenate from L-kynurenine
Step 1 of 2: kynurenine--oxoglutarate transaminase (EC 2.6.1.7); cysteine-S-conjugate beta-lyase (EC 4.4.1.13); kynurenine--glyoxylate transaminase (EC 2.6.1.63). Genes: Kyat3 (ATLROG_R04963, A0A7L3X023)
  L-kynurenine + 2-oxoglutarate = kynurenate + L-glutamate + H2O [RHEA:65560]
  an S-substituted L-cysteine + H2O = a thiol + pyruvate + NH4(+) [RHEA:18121]
  L-kynurenine + glyoxylate = kynurenate + glycine + H2O [RHEA:65896]
  3-hydroxy-L-kynurenine + glyoxylate = xanthurenate + glycine + H2O [RHEA:65900]
